Organism: Physcomitrium patens
Source: MapMan bin assignment (MapMan store resource 542)

Genes assigned to this bin (8):
pp3c9_9860v3.1, pp3c15_7620v3.1, pp3c5_19870v3.1, pp3c9_9780v3.1, pp3c25_7310v3.1, pp3c17_2400v3.1, pp3c25_3200v3.1, pp3c9_4420v3.1

MapMan bin: Protein homeostasis > ubiquitin-proteasome system > ubiquitin-fold protein deconjugation > SUMO deconjugation > protease (SPF)
Identifier: 19.2.3.2.2
Parent bin: Protein homeostasis > ubiquitin-proteasome system > ubiquitin-fold protein deconjugation > SUMO deconjugation
